Pentose phosphate pathway in Methanobacterium congolense

Class: Carbohydrate degradation. Proteins placed by automatic annotation (unreviewed entries).

Sub-pathway: D-ribose 5-phosphate from D-ribulose 5-phosphate (non-oxidative stage)
Step 1 of 1: ribose-5-phosphate isomerase (EC 5.3.1.6). Genes: rpiA (MCBB_1174, A0A1D3L231)
  aldehydo-D-ribose 5-phosphate = D-ribulose 5-phosphate [RHEA:14657]
